MapMan bin: Cell cycle organisation > DNA replication > initiation > MCM8-9 auxiliary complex > component MCM9
Species: Anthoceros agrestis
Database: MapMan bin assignment (PLAZA 5.0)
Identifier: 13.2.2.2.2
Parent bin: Cell cycle organisation > DNA replication > initiation > MCM8-9 auxiliary complex

Genes assigned to this bin (1):
- AagrBONN_evm.TU.Sc2ySwM_228.3455
